Molybdopterin biosynthesis in Amycolatopsis thailandensis

Class: Cofactor biosynthesis. Proteins placed by automatic annotation (unreviewed entries).

Member: molybdopterin molybdotransferase (EC 2.10.1.1). Genes: CFP71_32550 (A0A229RNL1), CFP71_25470 (A0A229RX29)
  adenylyl-molybdopterin + molybdate = Mo-molybdopterin + AMP + H(+) [RHEA:35047]
Member: GTP 3',8-cyclase (EC 4.1.99.22). Genes: moaA (CFP71_37725, A0A229RHH7)
  GTP + AH2 + S-adenosyl-L-methionine = (8S)-3',8-cyclo-7,8-dihydroguanosine 5'-triphosphate + 5'-deoxyadenosine + L-methionine + A + H(+) [RHEA:49576]
Member: cyclic pyranopterin monophosphate synthase (EC 4.6.1.17). Genes: moaC (CFP71_37695, A0A229RH62)
  (8S)-3',8-cyclo-7,8-dihydroguanosine 5'-triphosphate = cyclic pyranopterin phosphate + diphosphate [RHEA:49580]
Other members. Genes: CFP71_37700 (A0A229RGZ3)
